Lipoprotein biosynthesis (signal peptide cleavage) in Liquorilactobacillus sucicola DSM 21376 = JCM 15457

Class: Protein modification. Proteins placed by automatic annotation (unreviewed entries).

Other members. Genes: lspA (FD15_GL001412, A0A0R2DQ88)
